A KEGG organism pathway
Organism: Planococcus liqunii (Prokaryotes > Bacteria > Bacilli > Planococcus)
Derived from the reference map by orthology, which does not show that the pathway is active here.
Only part of this genome's gene assignments is listed here.

Reaction sequence 1 (genes listed for only part of it):
1) L-Aspartate => Iminoaspartate. L-Aspartate + NAD+ <=> Iminoaspartate + NADH + H+ (R07410, EC 1.4.1.21). Catalysed by aspartate dehydrogenase: nadX (QWY22_03905). Alternatively: L-Aspartate + NADP+ <=> Iminoaspartate + NADPH + H+ (R07407, EC 1.4.1.21). Catalysed by aspartate dehydrogenase: nadX.
2) Iminoaspartate => Quinolinate. Reaction R04292.
3) Quinolinate => Nicotinate D-ribonucleotide. Reaction R03348.
4) Nicotinate D-ribonucleotide <=> Deamino-NAD+. ATP + Nicotinate D-ribonucleotide <=> Diphosphate + Deamino-NAD+ (R03005, EC 2.7.7.18). Catalysed by nicotinate-nucleotide adenylyltransferase: QWY22_08125.
5) Deamino-NAD+ => NAD+. ATP + Deamino-NAD+ + Ammonia <=> AMP + Diphosphate + NAD+ (R00189, EC 6.3.1.5). Catalysed by NAD+ synthase: nadE (QWY22_04960).

Further reactions:
- Succinate semialdehyde => Succinate. Succinate semialdehyde + NAD+ + H2O <=> Succinate + NADH + H+ (R00713, EC 1.2.1.16). Catalysed by succinate-semialdehyde dehydrogenase / glutarate-semialdehyde dehydrogenase: QWY22_14090.
- Succinate semialdehyde => Succinate. Succinate semialdehyde + NADP+ + H2O <=> Succinate + NADPH + H+ (R00714, EC 1.2.1.16, 1.2.1.79). Catalysed by succinate-semialdehyde dehydrogenase / glutarate-semialdehyde dehydrogenase: QWY22_14090.
- Nicotinate D-ribonucleotide <=> Nicotinate. Nicotinate D-ribonucleotide + Diphosphate + ADP + Orthophosphate <=> Nicotinate + 5-Phospho-alpha-D-ribose 1-diphosphate + ATP + H2O + H+ (R01724, EC 6.3.4.21). Catalysed by nicotinate phosphoribosyltransferase: QWY22_04955.
- Nicotinate D-ribonucleoside <=> Nicotinate. Nicotinate D-ribonucleoside + Orthophosphate <=> Nicotinate + alpha-D-Ribose 1-phosphate + H+ (R02295, EC 2.4.2.1). Catalysed by purine-nucleoside phosphorylase: deoD (QWY22_11430), deoD (QWY22_19360).
- Nicotinamide D-ribonucleotide <=> NAD+. ATP + Nicotinamide D-ribonucleotide <=> Diphosphate + NAD+ (R00137, EC 2.7.7.18). Catalysed by nicotinate-nucleotide adenylyltransferase: QWY22_08125.
- NAD+ => NADP+. ATP + NAD+ <=> ADP + NADP+ (R00104, EC 2.7.1.23). Catalysed by NAD+ kinase: QWY22_13660.
- NAD+ => Nicotinamide. NAD+ + Histone N6-acetyl-L-lysine + H2O <=> Nicotinamide + Histone-L-lysine + O-Acetyl-ADP-ribose + H+ (R10633, EC 2.3.1.286). Catalysed by NAD-dependent protein deacetylase/lipoamidase: QWY22_04910.
- NAD+ => Nicotinamide. NAD+ + Protein N6-acetyl-L-lysine + H2O <=> Nicotinamide + Protein lysine + O-Acetyl-ADP-ribose + H+ (R10634, EC 2.3.1.286). Catalysed by NAD-dependent protein deacetylase/lipoamidase: QWY22_04910.
- Nicotinamide-beta-riboside <=> Nicotinamide. Nicotinamide-beta-riboside + Orthophosphate <=> Nicotinamide + alpha-D-Ribose 1-phosphate (R02294, EC 2.4.2.1). Catalysed by purine-nucleoside phosphorylase: deoD.

This pathway is Nicotinate and nicotinamide metabolism - Planococcus liqunii.
KEGG pathway pliq00760
Class: Metabolism > Metabolism of cofactors and vitamins
